Transport, extracellular in Bacillus bogoriensis ATCC BAA 922
Subsystem of EMBL GEMs Bacillus bogoriensis ATCC BAA 922, a genome-scale metabolic model of Bacillus bogoriensis ATCC BAA 922. It holds 30 reactions and 23 genes.
The model file names no subsystems; reactions are grouped by the subsystem or pathway that their identifiers have in BiGG, VMH, KEGG or MetaCyc, so a group may be only a fragment of its pathway.

reaction | equation | compartment | EC | gene rule | PMID
ABUTt2r: 4 aminobutyrate reversible transport in via proton symport | 4-Aminobutanoate [extracellular space] + H+ [extracellular space] <=> 4-Aminobutanoate [cytosol] + H+ [cytosol] | several | - | WP_026672013.1 | -
ACALDt: Acetaldehyde reversible transport | Acetaldehyde [extracellular space] <=> Acetaldehyde [cytosol] | several | - | none (spontaneous) | -
ALAt2r: L alanine reversible transport via proton symport | L-Alanine [extracellular space] + H+ [extracellular space] <=> L-Alanine [cytosol] + H+ [cytosol] | several | - | WP_026672674.1 | -
BZt: Benzoate transport (diffusion) | Benzoate [extracellular space] <=> Benzoate [cytosol] | several | - | none (spontaneous) | -
CADVt: Lysine/Cadaverine antiporter | 1,5-Diaminopentane [cytosol] + H+ [extracellular space] + L-Lysine [extracellular space] => H+ [cytosol] + L-Lysine [cytosol] + 1,5-Diaminopentane [extracellular space] | several | - | - | -
CO2t: CO2 transporter via diffusion | CO2 [extracellular space] <=> CO2 [cytosol] | several | - | none (spontaneous) | -
DCYTt2: Deoxycytidine transport in via proton symport | Deoxycytidine [extracellular space] + H+ [extracellular space] => Deoxycytidine [cytosol] + H+ [cytosol] | several | - | WP_026675167.1 | -
D_LACt2: D lactate transport via proton symport | H+ [extracellular space] + D-Lactate [extracellular space] <=> H+ [cytosol] + D-Lactate [cytosol] | several | - | WP_051556720.1 | -
DRIBabc: Deoxyribose transport via ABC system | ATP [cytosol] + H2O [cytosol] + Deoxyribose [extracellular space] => ADP [cytosol] + H+ [cytosol] + Phosphate [cytosol] + Deoxyribose [cytosol] | several | - | - | -
GLYALDt: Glyceraldehyde facilitated diffusion | D-Glyceraldehyde [extracellular space] <=> D-Glyceraldehyde [cytosol] | several | - | WP_026675417.1 | -
GLYCt: Glycerol transport via channel | Glycerol [cytosol] <=> Glycerol [extracellular space] | several | - | WP_026675417.1 | -
GLYt2r: Glycine reversible transport via proton symport | Glycine [extracellular space] + H+ [extracellular space] <=> Glycine [cytosol] + H+ [cytosol] | several | - | WP_026672013.1 | -
GTHRDt2: Glutathione transport | Reduced glutathione [extracellular space] => Reduced glutathione [cytosol] | several | - | - | -
GUAt2r: Guanine reversible transport via proton symport | Guanine [extracellular space] + H+ [extracellular space] => Guanine [cytosol] + H+ [cytosol] | several | - | WP_026673384.1 | -
H2Ot: H2O transport via diffusion | H2O [extracellular space] <=> H2O [cytosol] | several | - | none (spontaneous) | -
H2St | Hydrogen sulfide [extracellular space] <=> Hydrogen sulfide [cytosol] | several | - | none (spontaneous) | -
HXANt2r: Hypoxanthine reversible transport via proton symport | H+ [extracellular space] + Hypoxanthine [extracellular space] => H+ [cytosol] + Hypoxanthine [cytosol] | several | - | WP_026673384.1 | -
INDOLEt2r: Indole transport via proton symport, reversible | H+ [extracellular space] + Indole [extracellular space] <=> H+ [cytosol] + Indole [cytosol] | several | - | - | -
Kt2r: Potassium reversible transport  via proton symport | H+ [extracellular space] + Potassium [extracellular space] => H+ [cytosol] + Potassium [cytosol] | several | - | WP_026675484.1 or (WP_026671546.1 and WP_026675484.1) or (WP_026672267.1 and WP_035177707.1) | -
L_LACt2r: L lactate reversible transport via proton symport | H+ [extracellular space] + L-Lactate [extracellular space] <=> H+ [cytosol] + L-Lactate [cytosol] | several | - | WP_026674702.1 | -
NAt3_1: Sodium proton antiporter  HNA is 11 | Sodium [cytosol] + H+ [extracellular space] => H+ [cytosol] + Sodium [extracellular space] | several | - | WP_026674602.1 or WP_026674603.1 or WP_026674604.1 or WP_026674605.1 or WP_026674607.1 or WP_026675483.1 or WP_035179288.1 or WP_035179432.1 | -
NH4t: Ammonia reversible transport | Ammonium [extracellular space] <=> Ammonium [cytosol] | several | - | WP_026672742.1 (can also be spontaneous) | -
NOt: NO transport (diffusion) | Nitric oxide [extracellular space] <=> Nitric oxide [cytosol] | several | - | - | -
O2t: O2 transport  diffusion | O2 [extracellular space] <=> O2 [cytosol] | several | - | none (spontaneous) | -
PROt2r: L proline reversible transport via proton symport | H+ [extracellular space] + L-Proline [extracellular space] <=> H+ [cytosol] + L-Proline [cytosol] | several | - | WP_026672013.1 or WP_026675092.1 or WP_084309364.1 | -
PROt4: Na+/Proline-L symporter | Sodium [extracellular space] + L-Proline [extracellular space] => Sodium [cytosol] + L-Proline [cytosol] | several | - | WP_026675092.1 or WP_084309364.1 | -
PYRt2: Pyruvate transport in via proton symport | H+ [extracellular space] + Pyruvate [extracellular space] <=> H+ [cytosol] + Pyruvate [cytosol] | several | - | WP_026674702.1 | -
SPMDt3: Spermidine transport out via proton antiport | Spermidine [cytosol] + H+ [extracellular space] => H+ [cytosol] + Spermidine [extracellular space] | several | - | WP_026674399.1 | -
UREAt: Urea transport via facilitate diffusion | Urea [extracellular space] <=> Urea [cytosol] | several | - | WP_026675417.1 | -
URIt2: Uridine transport in via proton symport | H+ [extracellular space] + Uridine [extracellular space] => H+ [cytosol] + Uridine [cytosol] | several | - | WP_026675167.1 | -